Organism: Setaria italica
Source: MapMan bin assignment (PLAZA 5.0)

Genes assigned to this bin (6):
Seita.2G440500 Seita.3G006400 Seita.4G085900 Seita.5G056000 Seita.9G459800 Seita.9G562100

MapMan bin: Protein modification > phosphorylation > protein kinase (ULK)
Identifier: 18.4.17
Parent bin: Protein modification > phosphorylation
